[NiFe] hydrogenase maturation in Helicobacter jaachi

Class: Protein modification. Proteins placed by automatic annotation (unreviewed entries).

Member. Genes: hypF (LS71_005000, A0A4U8TB79)
  C-terminal L-cysteinyl-[HypE protein] + carbamoyl phosphate + ATP + H2O = C-terminal S-carboxamide-L-cysteinyl-[HypE protein] + AMP + phosphate + diphosphate + H(+) [RHEA:55636]
